Benzoate degradation in unclassified Blautia (metagenomic species pangenome msp_0162)
Subsystem of Gut microbiome atlas model msp_0162, a genome-scale metabolic model of unclassified Blautia (metagenomic species pangenome msp_0162). It holds 4 reactions.
The model file names no subsystems; reactions are grouped by the subsystem or pathway that their identifiers have in BiGG, VMH, KEGG or MetaCyc, so a group may be only a fragment of its pathway.

1. 2-hydroxymuconic semi-aldehyde, EC 3.7.1.9
   H2O + 2-Hydroxymuconic semialdehyde → Formate + H+ + Oxopent-4-enoate  (cytosol)

2. 4-Carboxymuconolactone carboxy-lyase, EC 4.1.1.44
   H+ + 4-Carboxymuconolactone ⇌ CO2 + 3-oxoadipate-enol-lactone  (cytosol)

3. 4-Carboxymethylbut-3-en-4-olide enol-lactonohydrolase, EC 3.1.1.24
   H2O + 3-oxoadipate-enol-lactone → H+ + 3-Oxoadipate  (cytosol)

4. rxn03864, EC 1.1.1.-
   NADH + H+ + 2-Oxocyclohexane-1-carbonyl-CoA → NAD + 2-Hydroxycyclohexane-1-carboxyl-CoA  (cytosol)